MapMan bin: Phytohormone action > brassinosteroid
Species: Secale cereale
Database: MapMan bin assignment (PLAZA 5.0)
Identifier: 11.3
Parent bin: Phytohormone action
Child terms with annotated genes: Phytohormone action > brassinosteroid > biosynthesis (17); Phytohormone action > brassinosteroid > perception and signal transduction (35); Phytohormone action > brassinosteroid > conjugation and degradation (4)

Phytohormone action > brassinosteroid > biosynthesis (17):
- GWHGASIY016666
- GWHGASIY040708
- GWHGASIY042117
- GWHGASIY042017
- GWHGASIY041251
- GWHGASIY034440
- GWHGASIY040707
- GWHGASIY025368
- GWHGASIY040709
- GWHGASIY035279
- GWHGASIY034441
- GWHGASIY014888
- GWHGASIY038276
- GWHGASIY014887
- GWHGASIY033260
- GWHGASIY042116
- GWHGASIY013683

Phytohormone action > brassinosteroid > perception and signal transduction (35):
- GWHGASIY001617
- GWHGASIY043694
- GWHGASIY014313
- GWHGASIY001095
- GWHGASIY039233
- GWHGASIY029480
- GWHGASIY024284
- GWHGASIY013604
- GWHGASIY033579
- GWHGASIY012042
- GWHGASIY039624
- GWHGASIY032007
- GWHGASIY007599
- GWHGASIY014148
- GWHGASIY029522
- GWHGASIY002365
- GWHGASIY042953
- GWHGASIY005458
- GWHGASIY029433
- GWHGASIY019797
- GWHGASIY041194
- GWHGASIY015202
- GWHGASIY015518
- GWHGASIY041218
- GWHGASIY013997
- GWHGASIY009140
- GWHGASIY010257
- GWHGASIY043242
- GWHGASIY040110
- GWHGASIY014239
- GWHGASIY002509
- GWHGASIY013996
- GWHGASIY025791
- GWHGASIY001097
- GWHGASIY028090

Phytohormone action > brassinosteroid > conjugation and degradation (4):
- GWHGASIY006967
- GWHGASIY011723
- GWHGASIY039934
- GWHGASIY014042
